Mycolic acid biosynthesis - Enterobacter dykesii
KEGG pathway edy00074
Organism: Enterobacter dykesii (Prokaryotes > Bacteria > Enterobacteria > Enterobacter)
Projected from a reference pathway through KEGG orthologs, so not all of it need apply to this organism.
Class: Metabolism > Lipid metabolism

Mycolic acids are alpha-alkyl, beta-hydroxy long-chain fatty acids, which are essential components of the cell walls of mycobacteria and related bacteria such as Nocardia and Rhodococcus. The structures of mycolic acids are composed of a meromycolic chain and an alpha-branch. Functional groups and carbon chain lengths vary depending on the genus, species and strain levels of bacteria. Corynebacteria also synthesize mycolic acids, called corynomycolic acids, which are shorter and less modified than mycobacterial mycolic acids. In mycobacteria, the biosynthetic pathway starts with de novo synthesis and elongation of fatty acids by FAS I and FAS II, respectively. FAS II products undergo further elongation, desaturation and modification to produce meromycolic acids, while carboxylation of very-long-chain acyl-CoA further elongated by FAS I yields carboxyacyl-CoA (alpha-branch). Mycolic beta-ketoester formed by condensation of the activated meromycolic chain and the carboxylated acyl chain, upon reduction, leads to the mature mycolate, TMM (trehalose monomycolate). Mycolyltransferase (Ag85) then catalyzes the transfer of a mycolate from TMM to the cell wall arabinogalactan and to other TMMs to form mAGP and TDM (trehalose dimycolate), respectively.

Reactions:
* Malonyl-CoA + Acyl-carrier protein => Malonyl-[acyl-carrier protein]. Malonyl-CoA + Acyl-carrier protein <=> CoA + Malonyl-[acyl-carrier protein] (R01626, EC 2.3.1.39). Catalysed by [acyl-carrier-protein] S-malonyltransferase: fabD (F0320_07915).
* Apo-[acyl-carrier protein] => Acyl-carrier protein. CoA + Apo-[acyl-carrier protein] <=> Adenosine 3',5'-bisphosphate + Acyl-carrier protein (R01625, EC 2.7.8.7). Catalysed by holo-[acyl-carrier protein] synthase: acpS (F0320_16190); enterobactin synthetase component D / holo-[acyl-carrier protein] synthase: F0320_02090, entD (F0320_05310).

Other genes on the map:
* acpP (F0320_07925): (GenBank) acyl carrier protein [K02078]
* F0320_20210: phosphopantetheine-binding protein [K02078]
* F0320_20215: acyl carrier protein [K02078]
